Organism: Glycine max
Source: SoyCyc table of 20230103 (computationally predicted pathway/genome database)

Steps:
1. H+ + prephenate => 3-phenyl-2-oxopropanoate + H2O + CO2 (EC 4.2.1.51)
   enzyme: prephenate dehydratase, encoded by Glyma.17G012600, Glyma.12G072500, Glyma.12G193000, Glyma.11G151288, Glyma.09G004200
2. L-phenylalanine + 2-oxoglutarate <=> 3-phenyl-2-oxopropanoate + L-glutamate (EC 2.6.1.57)
   no enzyme is linked to this step in the database
   follows step 3
3. L-tyrosine + 3-phenyl-2-oxopropanoate <=> 3-(4-hydroxyphenyl)pyruvate + L-phenylalanine (EC 2.6.1.57)
   enzyme: x aminotransferase, encoded by Glyma.12G161500, Glyma.06G235900
   follows step 1
4. 3-(4-hydroxyphenyl)pyruvate + dioxygen => CO2 + homogentisate (EC 1.13.11.27)
   enzyme: 4-hydroxyphenylpyruvate dioxygenase, encoded by Glyma.02G284600, Glyma.14G030400

Genes (9): Glyma.17G012600, Glyma.12G072500, Glyma.12G193000, Glyma.11G151288, Glyma.09G004200, Glyma.12G161500, Glyma.06G235900, Glyma.02G284600, Glyma.14G030400

Pathway name: L-phenylalanine biosynthesis III (cytosolic, plants)

Identifier: PWY-7432
Pathway class: L-phenylalanine Biosynthesis
Evidence in the reference record: computational

Summary (from the reference record of this pathway):
Phenylalanine is one of the three proteinogenic aromatic amino acids produced only in plants and microorganisms which represents a central metabolite to which a major portion (~30%) of the carbon flux from photosynthesis is being directed [PMID 22554242]. Moreover, L-phenylalanine is precursor for a plethora of compounds which have been shown to be involved in plant defense (flavonoids - [PMID 11743081, 22404468]), signaling and protection (isoflavonoids - [PMID 12644640, 20921162]), reproduction (phenylpropanoids and volatiles - [PMID 20035037]) and general plant fitness (e.g. vitamin E - vitamin E biosynthesis (tocopherols); plastoquinone - plastoquinol-9 biosynthesis I; suberin - suberin monomers biosynthesis). The biosynthesis of L-phenylalanine has been known to comprise two major pathways, the pathway in plants via L-arogenate [PMID 20215586, 17726025] and the pathway via 2-oxo-3-phenylpropanoate utilized in microbes [PMID 15753077]. The plant pathway has been claimed to occur exclusively in plastids (reviewed in [PMID 22554242]). However, this all-plastidal paradigm was challenged when a cytosolic aromatic amino acid transaminase (PPY-AT) was detected in Petunia x hybrida which significantly contributed to the cellular L-phenylalanine biosynthesis. The PPY-AT was shown to exhibit an unusual substrate preference for L-tyrosine as amino donor and 2-oxo-3-phenylpropanoate as substrate forming L-phenylalanine and 4-hydroxyphenylpyruvate. Although PPY-AT also could utilize L-glutamate for L-phenylalanine formation the catalytic efficiency was clearly lower. The tyrosine:phenylpyruvate aminotransferase also catalyzed the corresponding reverse reactions with both co-substrates, i.e. 4-hydroxyphenylpyruvate and 2-oxoglutarate, respectively but with considerably less activity. The new cytosolic aromatic amino acid transaminase step was discussed as mediator for the interconnection of L-tyrosine catabolismus and L-phenylalanine anabolismus which will add another level of complexity to L-phenylalanine metabolism in plants [PMID 24270997]. The exactly same forward and reverse reactions were also carried out by a Cucumis melo aromatic amino acid transaminase [PMID 24270997] which had been previously reported to be involved in the formation of L-phenylalanine-derived volatiles in melon [PMID 20065117]. The generated 4-hydroxyphenylpyruvate produced in the forward reaction with 2-oxo-3-phenylpropanoate and L-tyrosine has been proposed to be involved in the formation of homogentisate which in turn for example feeds into vitamin E (tocopherols and tocotrienols) biosynthesis (e.g. vitamin E biosynthesis (tocotrienols)) [PMID 24270997]. The preceding enzymatic step in the pathway converting prephenate to 2-oxo-3-phenylpropanoate catalyzed by prephenyl dehydratase (PDT) remains to be elucidated although the catalytic activity was observed in extracts from Petunia petals [PMID 24270997].
